Peroxisome - yeast - Rhizoctonia solani
KEGG pathway rsx04149
Organism: Rhizoctonia solani (Eukaryotes > Fungi > Basidiomycetes > Agaricomycetes)
Genes are placed on KEGG's reference pathway by orthology. The organism may not use every step.
Only part of this genome's gene assignments is listed here.
Class: Cellular Processes > Transport and catabolism

## Genes
- RhiXN_00919: NAD-dependent glycerol-3-phosphate dehydrogenase C-terminus [K00006; EC 1.1.1.8]
- RhiXN_00920: NAD-dependent glycerol-3-phosphate dehydrogenase C-terminus [K00006; EC 1.1.1.8]
- RhiXN_12019: malate dehydrogenase [K00026; EC 1.1.1.37]
- RhiXN_00631: Isocitrate/isopropylmalate dehydrogenase [K00031; EC 1.1.1.42]
- RhiXN_08256: acyl-CoA dehydrogenase [K00232; EC 1.3.3.6]
- RhiXN_01817: glutathione-disulfide reductase [K00383; EC 1.8.1.7]
- RhiXN_01546: kynurenine 3-monooxygenase [K00486; EC 1.14.13.9]
- RhiXN_03188: carnitine O-acetyltransferase [K00624; EC 2.3.1.7]
- RhiXN_05281: carnitine O-acetyltransferase [K00624; EC 2.3.1.7]
- RhiXN_09332: carnitine O-acetyltransferase [K00624; EC 2.3.1.7]
- RhiXN_11606: carnitine O-acetyltransferase [K00624; EC 2.3.1.7]
- RhiXN_04254: isochorismatase domain-containing protein 2 [K01440; EC 3.5.1.19]
- RhiXN_05902: malate synthase [K01638; EC 2.3.3.9]
- RhiXN_03042: citrate synthase [K01647; EC 2.3.3.1]
- RhiXN_03296: citrate synthase [K01647; EC 2.3.3.1]
- RhiXN_03086: aconitate hydratase [K01705; EC 4.2.1.36]
- RhiXN_02730: AMP binding enzyme [K01897; EC 6.2.1.3]
- RhiXN_11970: AMP binding enzyme [K01897; EC 6.2.1.3]
- RhiXN_05999: catalase [K03781; EC 1.11.1.6]
- RhiXN_08910: mitofusin 1 GTPase, involved in mitochondrila biogenesis [K06030; EC 3.6.5.-]
- RhiXN_05406: acetyl-CoA C-acetyltransferase [K07513; EC 2.3.1.16]
- RhiXN_11194: transport protein Sec61, alpha subunit [K10956]
- RhiXN_02948: vacuolar protein sorting-associated protein BRO1 [K12200]
- RhiXN_03664: Enoyl-(Acyl carrier protein) reductase [K13237; EC 1.3.1.124]
- RhiXN_01827: enoyl-CoA hydratase/isomerase family protein [K13239; EC 5.3.3.8]
- RhiXN_07438: AAA family ATPase [K13338; EC 3.6.4.-]
- RhiXN_02304: AAA family ATPase [K13339; EC 3.6.4.-]
- RhiXN_06444: peroxisomal targeting signal 1 receptor [K13342]
- RhiXN_09844: uncharacterized protein [K13342]
- RhiXN_00829: peroxisomal membrane anchor protein (Pex14) [K13343]
- RhiXN_00415: mitochondrial carrier protein [K13354]
- RhiXN_02607: mitochondrial carrier protein [K13354]
- RhiXN_02030: aminotransferase class I and II protein [K14454; EC 2.6.1.1]
- RhiXN_01842: ABC transporter transmembrane region [K15628; EC 7.6.2.4]
- RhiXN_08337: ABC transporter transmembrane region [K15628; EC 7.6.2.4]
- RhiXN_04724: dynamin central region protein [K17065; EC 3.6.5.5]
- RhiXN_03946: mitochondrial distribution and morphology protein 34 [K17775]
- RhiXN_01198: Trp-Asp repeats containing protein [K17970]
- RhiXN_00693: AMP binding enzyme [K22133; EC 6.2.1.8]
